Lysine biosynthesis in Mycobacterium marinum M

Genome GCF_000018345.1 (Actinomycetota); 12 of 12 orthologous groups present.

- MetL1, Aspartate kinase (COG0527; EC 2.7.2.4): MMAR_RS26205 (WP_012396734.1, 421 aa)
  L-aspartate + ATP = 4-phospho-L-aspartate + ADP
- Asd, Aspartate-semialdehyde dehydrogenase (COG0136; EC 1.2.1.11): MMAR_RS26200 (WP_012396733.1, 352 aa)
  L-aspartate 4-semialdehyde + phosphate + NADP(+) = 4-phospho-L-aspartate + NADPH + H(+)
- DapA, 4-hydroxy-tetrahydrodipicolinate synthase (COG0329; EC 4.3.3.7): MMAR_RS09725 (WP_011740207.1, 300 aa), MMAR_RS10725 (WP_012393920.1, 296 aa)
  L-aspartate 4-semialdehyde + pyruvate = (2S,4S)-4-hydroxy-2,3,4,5-tetrahydrodipicolinate + H2O + H(+)
- DapB, 4-hydroxy-tetrahydrodipicolinate reductase (COG0289; EC 1.17.1.8): MMAR_RS09600 (WP_012393728.1, 245 aa)
  (1) (S)-2,3,4,5-tetrahydrodipicolinate + NAD(+) + H2O = (2S,4S)-4-hydroxy-2,3,4,5-tetrahydrodipicolinate + NADH + H(+). (2) (S)-2,3,4,5-tetrahydrodipicolinate + NADP(+) + H2O = (2S,4S)-4-hydroxy-2,3,4,5-tetrahydrodipicolinate + NADPH + H(+)
- DapD, Tetrahydrodipicolinate N-succinyltransferase (COG2171; EC 2.3.1.117): MMAR_RS21215 (WP_012395805.1, 314 aa)
  (S)-2,3,4,5-tetrahydrodipicolinate + succinyl-CoA + H2O = (S)-2-succinylamino-6-oxoheptanedioate + CoA
- AbgB, N-acetyldiaminopimelate deacetylase (COG1473; EC 3.5.1.47): MMAR_RS06040 (WP_012393099.1, 393 aa), MMAR_RS06045 (WP_012393100.1, 389 aa)
  N-acetyl-(2S,6S)-2,6-diaminopimelate + H2O = (2S,6S)-2,6-diaminopimelate + acetate
- DapF, Diaminopimelate epimerase (COG0253; EC 5.1.1.7): MMAR_RS09850 (WP_012393772.1, 290 aa)
  (2S,6S)-2,6-diaminopimelate = meso-2,6-diaminopimelate
- LysA, Diaminopimelate decarboxylase (COG0019; EC 4.1.1.20): MMAR_RS20535 (WP_231389775.1, 444 aa)
  meso-2,6-diaminopimelate + H(+) = L-lysine + CO2
- ARO8, 2-aminoadipate aminotransferase (COG1167; EC 2.6.1.39): MMAR_RS11840 (WP_012394125.1, 441 aa), MMAR_RS26300 (WP_012396751.1, 428 aa)
  L-2-aminoadipate + 2-oxoglutarate = 2-oxoadipate + L-glutamate
- LysX, LysW-2-aminoadipate ligase (COG0189; EC 6.3.2.43): MMAR_RS11255 (WP_012394016.1, 284 aa)
  [amino-group carrier protein]-C-terminal-L-glutamate + L-2-aminoadipate + ATP = [amino-group carrier protein]-C-terminal-N-(1,4-dicarboxybutan-1-yl)-L-glutamine + ADP + phosphate + H(+)
- Lys2b, 2-aminoadipate reductase (COG3320; EC 1.2.1.31): MMAR_RS01255 (WP_012392250.1, 1416 aa), MMAR_RS02315 (WP_012392441.1, 1554 aa), MMAR_RS05705 (WP_012393036.1, 670 aa), MMAR_RS10535 (WP_012393886.1, 1174 aa), MMAR_RS14640 (WP_041324685.1, 1181 aa), MMAR_RS19850 (WP_219811803.1, 1033 aa), MMAR_RS26455 (WP_012396780.1, 359 aa)
  (1) (S)-2-amino-6-oxohexanoate + NADP(+) + H2O = L-2-aminoadipate + NADPH + 2 H(+). (2) (S)-2-amino-6-oxohexanoate + NAD(+) + H2O = L-2-aminoadipate + NADH + 2 H(+)
- Saccharopine reductase, EC 1.5.1.10 (COG1748): MMAR_RS17720 (WP_012395183.1, 405 aa)
